Organism: Mus musculus (translated from human by orthology)
Evidence: text mining, prediction, high-throughput screens or automatic expansion of pathway diagrams; not curated as such by hand

Text-mined or predicted regulation:
1. Ar (Androgen receptor) regulates transcription of [this gene product] [HTRIdb, PAZAR, DoRothEA confidence D; PMID 20610535]
2. Prdm14 (PR domain zinc finger protein 14) regulates transcription of [this gene product] [PAZAR, DoRothEA confidence D; PMID 20953172]
3. Runx1 regulates transcription of [this gene product] [PAZAR, DoRothEA confidence D; PMID 20019798]
4. Transcription factors without a cited paper, each regulates transcription of [this gene product]: Ahr, Arnt, Ascl1, Bach2, Bcl6, Cbx2, Creb1, Ebf1, Erg, Fli1, Foxa2, Foxo1, Hif1a, Hoxa9, Hsf1, Kdm5b, Klf4, Klf9, Max, Mnt, Myc, Mycn, Ncoa2, Ncoa3, Nr2f1, Nr3c1, Nr4a1, Pax5, Pax8, Pdx1, Pou4f2, Runx2, Satb1, Six2, Snai2, Sox11, Tcf3, Tp53, Tp63 [ReMap, DoRothEA confidence D]; Cebpa [ARACNe-GTEx, PAZAR, DoRothEA confidence D]; Ctcf, E2f1, Egr1, Ets1, Foxp1, Gata2, Sox2, Spi1, Stat1 [PAZAR, DoRothEA confidence D]; Esr1, Foxa1, Gata3, Hnf4a, Tfap2c, Znf263 [PAZAR, ReMap, DoRothEA confidence B]; Fos [HOCOMOCO, PAZAR, DoRothEA confidence C]; Foxp2, Pgr [ARACNe-GTEx, ReMap, DoRothEA confidence C]; Mafb, Znf143 [JASPAR, ReMap, DoRothEA confidence C]; Mitf [ARACNe-GTEx, PAZAR, ReMap, DoRothEA confidence B]; Myod1 [HOCOMOCO, JASPAR, ReMap, DoRothEA confidence C]; Smad4 [ARACNe-GTEx, JASPAR, ReMap, DoRothEA confidence B]; Tcf12 [HOCOMOCO, ReMap, DoRothEA confidence C]

Target: Dip2c
Identifier: B2RQ71